Citrate cycle (TCA cycle) - Oreochromis aureus (blue tilapia)
KEGG pathway oau00020
Organism: Oreochromis aureus (blue tilapia) (Eukaryotes > Animals > Fishes > other Teleostei)
Projected from a reference pathway through KEGG orthologs, so not all of it need apply to this organism.
Class: Metabolism > Carbohydrate metabolism

The citrate cycle (TCA cycle, Krebs cycle) is an important aerobic pathway for the final steps of the oxidation of carbohydrates and fatty acids. The cycle starts with acetyl-CoA, the activated form of acetate, derived from glycolysis and pyruvate oxidation for carbohydrates and from beta oxidation of fatty acids. The two-carbon acetyl group in acetyl-CoA is transferred to the four-carbon compound of oxaloacetate to form the six-carbon compound of citrate. In a series of reactions two carbons in citrate are oxidized to CO2 and the reaction pathway supplies NADH for use in the oxidative phosphorylation and other metabolic processes. The pathway also supplies important precursor metabolites including 2-oxoglutarate. At the end of the cycle the remaining four-carbon part is transformed back to oxaloacetate. According to the genome sequence data, many organisms seem to lack genes for the full cycle, but contain genes for specific segments.

Citrate cycle, second carbon oxidation, 2-oxoglutarate => oxaloacetate (module M00011, complete in this genome):
1. 2-Oxoglutarate + Enzyme N6-(lipoyl)lysine => [Dihydrolipoyllysine-residue succinyltransferase] S-succinyldihydrolipoyllysine. 2-Oxoglutarate + Thiamin diphosphate <=> 3-Carboxy-1-hydroxypropyl-ThPP + CO2 (R00621, EC 1.2.4.2). Catalysed by 2-oxoglutarate dehydrogenase E1 component: ogdhb (116314852), ogdhl (116316642), ogdha (116328427). Then: 3-Carboxy-1-hydroxypropyl-ThPP + Enzyme N6-(lipoyl)lysine <=> [Dihydrolipoyllysine-residue succinyltransferase] S-succinyldihydrolipoyllysine + Thiamin diphosphate (R03316, EC 1.2.4.2). Catalysed by 2-oxoglutarate dehydrogenase E1 component: ogdhb, ogdhl, ogdha. Alternatively: 2-Oxoglutarate + Enzyme N6-(lipoyl)lysine <=> [Dihydrolipoyllysine-residue succinyltransferase] S-succinyldihydrolipoyllysine + CO2 (R01700, EC 1.2.4.2). Catalysed by 2-oxoglutarate dehydrogenase E1 component: ogdhb, ogdhl, ogdha.
2. [Dihydrolipoyllysine-residue succinyltransferase] S-succinyldihydrolipoyllysine <=> Succinyl-CoA + Enzyme N6-(dihydrolipoyl)lysine. Succinyl-CoA + Enzyme N6-(dihydrolipoyl)lysine <=> CoA + [Dihydrolipoyllysine-residue succinyltransferase] S-succinyldihydrolipoyllysine (R02570, EC 2.3.1.61). Catalysed by 2-oxoglutarate dehydrogenase E2 component (dihydrolipoamide succinyltransferase): dlst (116313327), 116314110.
3. Enzyme N6-(dihydrolipoyl)lysine <=> Enzyme N6-(lipoyl)lysine. Enzyme N6-(dihydrolipoyl)lysine + NAD+ <=> Enzyme N6-(lipoyl)lysine + NADH + H+ (R07618, EC 1.8.1.4). Catalysed by dihydrolipoyl dehydrogenase: dldh (116325249).
4. Succinyl-CoA <=> Succinate. GTP + Succinate + CoA <=> GDP + Orthophosphate + Succinyl-CoA (R00432, EC 6.2.1.4). Catalysed by succinyl-CoA synthetase alpha subunit: suclg1 (116331391); succinyl-CoA synthetase beta subunit: sucla2 (116325674), suclg2 (116330167). Alternatively: ITP + Succinate + CoA <=> IDP + Orthophosphate + Succinyl-CoA (R00727, EC 6.2.1.4). Catalysed by succinyl-CoA synthetase alpha subunit: suclg1; succinyl-CoA synthetase beta subunit: sucla2, suclg2.
5. Succinate <=> Fumarate. Quinone + Succinate <=> Hydroquinone + Fumarate (R02164, EC 1.3.5.1). Catalysed by succinate dehydrogenase (ubiquinone) flavoprotein subunit: sdha (116314973); succinate dehydrogenase (ubiquinone) iron-sulfur subunit: 116311219, sdhb (116333891); succinate dehydrogenase (ubiquinone) cytochrome b560 subunit: sdhc (116332095).
6. Fumarate <=> (S)-Malate. (S)-Malate <=> Fumarate + H2O (R01082, EC 4.2.1.2). Catalysed by fumarate hydratase, class II: fh (116309212).
7. (S)-Malate <=> Oxaloacetate. (S)-Malate + NAD+ <=> Oxaloacetate + NADH + H+ (R00342, EC 1.1.1.37). Catalysed by malate dehydrogenase: 116324867, 116329828; malate dehydrogenase: mdh2 (116322576).

Citrate cycle, first carbon oxidation, oxaloacetate => 2-oxoglutarate (module M00010, complete in this genome):
1. Oxaloacetate + Acetyl-CoA <=> Citrate. Citrate + CoA <=> Acetyl-CoA + H2O + Oxaloacetate (R00351, EC 2.3.3.1). Catalysed by citrate synthase: cs (116321978).
2. Citrate <=> Isocitrate. Citrate <=> cis-Aconitate + H2O (R01325, EC 4.2.1.3). Catalysed by aconitate hydratase: aco1 (116309249), aco2 (116327266). Then: Isocitrate <=> cis-Aconitate + H2O (R01900, EC 4.2.1.3). Catalysed by aconitate hydratase: aco1, aco2. Alternatively: Citrate <=> Isocitrate (R01324, EC 4.2.1.3). Catalysed by aconitate hydratase: aco1, aco2.
3. Isocitrate => 2-Oxoglutarate. Isocitrate + NADP+ <=> Oxalosuccinate + NADPH + H+ (R01899, EC 1.1.1.42). Catalysed by isocitrate dehydrogenase: 116314698, 116321488, idh2 (116326223). Then: Oxalosuccinate <=> 2-Oxoglutarate + CO2 (R00268, EC 1.1.1.42). Catalysed by isocitrate dehydrogenase: 116314698, 116321488, idh2. Alternatively: Isocitrate + NADP+ <=> 2-Oxoglutarate + CO2 + NADPH + H+ (R00267, EC 1.1.1.42). Catalysed by isocitrate dehydrogenase: 116314698, 116321488, idh2. Alternatively: Isocitrate + NAD+ <=> 2-Oxoglutarate + CO2 + NADH + H+ (R00709, EC 1.1.1.41). Catalysed by isocitrate dehydrogenase (NAD+): 116309172, 116323383, idh3g (116325860), idh3a (116326195), idh3b (116326421).

Pyruvate oxidation, pyruvate => acetyl-CoA (module M00307, complete in this genome):
1. Pyruvate + Thiamin diphosphate => 2-(alpha-Hydroxyethyl)thiamine diphosphate. Pyruvate + Thiamin diphosphate <=> 2-(alpha-Hydroxyethyl)thiamine diphosphate + CO2 (R00014, EC 1.2.4.1). Catalysed by pyruvate dehydrogenase E1 component subunit alpha: 116310071, 116333025, pdha1a (116336209); pyruvate dehydrogenase E1 component subunit beta: pdhb (116313712).
2. 2-(alpha-Hydroxyethyl)thiamine diphosphate + Enzyme N6-(lipoyl)lysine <=> [Dihydrolipoyllysine-residue acetyltransferase] S-acetyldihydrolipoyllysine + Thiamin diphosphate (R03270, EC 1.2.4.1). Catalysed by pyruvate dehydrogenase E1 component subunit alpha: 116310071, 116333025, pdha1a; pyruvate dehydrogenase E1 component subunit beta: pdhb.
3. [Dihydrolipoyllysine-residue acetyltransferase] S-acetyldihydrolipoyllysine <=> Acetyl-CoA + Enzyme N6-(dihydrolipoyl)lysine. Acetyl-CoA + Enzyme N6-(dihydrolipoyl)lysine <=> CoA + [Dihydrolipoyllysine-residue acetyltransferase] S-acetyldihydrolipoyllysine (R02569, EC 2.3.1.12). Catalysed by pyruvate dehydrogenase E2 component (dihydrolipoyllysine-residue acetyltransferase): dlat (116336204).
Alternative to steps 1-3: Pyruvate => Acetyl-CoA. Pyruvate + CoA + NAD+ <=> Acetyl-CoA + CO2 + NADH + H+ (R00209, EC 1.2.1.104). Catalysed by pyruvate dehydrogenase E1 component subunit alpha: 116310071, 116333025, pdha1a; pyruvate dehydrogenase E1 component subunit beta: pdhb; dihydrolipoyl dehydrogenase: dldh; pyruvate dehydrogenase E2 component (dihydrolipoyllysine-residue acetyltransferase): dlat.
4. Enzyme N6-(dihydrolipoyl)lysine <=> Enzyme N6-(lipoyl)lysine. Reaction R07618 (dldh), as in step 3 of module M00011.

Further reactions:
Acetyl-CoA + Oxaloacetate <=> Citrate. ATP + Citrate + CoA <=> ADP + Orthophosphate + Acetyl-CoA + Oxaloacetate (R00352, EC 2.3.3.8). Catalysed by ATP citrate (pro-S)-lyase: aclyb (116329806), aclya (116330962).
Oxaloacetate => Phosphoenolpyruvate. GTP + Oxaloacetate <=> GDP + Phosphoenolpyruvate + CO2 (R00431, EC 4.1.1.32). Catalysed by phosphoenolpyruvate carboxykinase (GTP): pck2 (116312690), pck1 (116317115).
Oxaloacetate => Phosphoenolpyruvate. ITP + Oxaloacetate <=> IDP + Phosphoenolpyruvate + CO2 (R00726, EC 4.1.1.32). Catalysed by phosphoenolpyruvate carboxykinase (GTP): pck2, pck1.
Pyruvate => Oxaloacetate. ATP + Pyruvate + HCO3- <=> ADP + Orthophosphate + Oxaloacetate (R00344, EC 6.4.1.1). Catalysed by pyruvate carboxylase: pcxb (116317891).

Modules complete in this genome:
Citrate cycle, first carbon oxidation, oxaloacetate => 2-oxoglutarate (M00010)
Citrate cycle, second carbon oxidation, 2-oxoglutarate => oxaloacetate (M00011)
Gluconeogenesis, oxaloacetate => fructose-6P (M00003)
Pyruvate oxidation, pyruvate => acetyl-CoA (M00307)
